MapMan bin: Secondary metabolism > terpenoids > methylerythritol phosphate (MEP) pathway > 4-diphosphocytidyl-2-C-methyl-D-erythritol kinase
Species: Ceratophyllum demersum
Database: MapMan bin assignment (PLAZA 5.0)
Identifier: 9.1.2.5
Parent bin: Secondary metabolism > terpenoids > methylerythritol phosphate (MEP) pathway

Genes assigned to this bin (2):
- CDE08G0663
- CDE09G0516
